Organism: Actinidia chinensis
Source: MapMan bin assignment (PLAZA 5.0)

Genes assigned to this bin (4):
Actinidia07479, Actinidia09225, Actinidia14819, Actinidia22400

MapMan bin: Photosynthesis > photorespiration > glycine decarboxylase complex > lipoamide-containing component H-protein
Identifier: 1.3.4.4
Parent bin: Photosynthesis > photorespiration > glycine decarboxylase complex
